Disease: Congenital Central Hypoventilation Syndrome 3
Species: Mus musculus
Database: Rat Genome Database disease ontology annotations
Description: An autosomal recessive disorder characterized by slow and shallow breathing due to a deficiency in autonomic control of respiration. Caused by homozygous mutation in the LBX1 gene on chromosome 10q24. (OMIM)
Identifier: DOID:9002001
Synonyms: CCHS3
Parent terms: is a congenital central hypoventilation syndrome
Evidence codes: ISO sequence orthology

Genes annotated directly (1):
- Lbx1 (ladybird homeobox 1): ISO from OMIM; ISO from ClinVar PMID:25741868
